AMP biosynthesis via de novo pathway in Enterococcus faecalis V583

Class: Purine metabolism. Proteins placed by automatic annotation (unreviewed entries).

Sub-pathway: AMP from IMP
Step 2 of 2: adenylosuccinate lyase (EC 4.3.2.2). Genes: purB (EF_2361, Q831Y4)
  N(6)-(1,2-dicarboxyethyl)-AMP = fumarate + AMP [RHEA:16853]
  (2S)-2-[5-amino-1-(5-phospho-beta-D-ribosyl)imidazole-4-carboxamido]succinate = 5-amino-1-(5-phospho-beta-D-ribosyl)imidazole-4-carboxamide + fumarate [RHEA:23920]
